One subsystem of EMBL GEMs Actinomadura kijaniata NBRC 14229, a genome-scale metabolic model of Actinomadura kijaniata NBRC 14229: 9 reactions and 15 genes.
The model file names no subsystems; reactions are grouped by the subsystem or pathway that their identifiers have in BiGG, VMH, KEGG or MetaCyc, so a group may be only a fragment of its pathway.

reaction | equation | compartment | EC | gene rule | PMID
D-serine dehydrogenase | NADP+ + D-Serine <=> 2-Aminomalonate semialdehyde + H+ + NADPH | cytosol | - | WP_067816858.1 | -
L-serine dehydrogenase | NADP+ + L-Serine <=> 2-Aminomalonate semialdehyde + H+ + NADPH | cytosol | 1.1.1.276 | WP_067816858.1 | -
Glycerate kinase | ATP + (R)-Glycerate => D-Glycerate 2-phosphate + ADP + H+ | cytosol | 2.7.1.31 | WP_067812474.1 or WP_067825062.1 | -
Phosphoglycerate dehydrogenase | 3-Phospho-D-glycerate + NAD+ => 3-Phosphohydroxypyruvate + H+ + NADH | cytosol | 1.1.1.95 | WP_067818569.1 or WP_067818664.1 or WP_067818880.1 | -
Phosphoserine transaminase | 3-Phosphohydroxypyruvate + L-Glutamate => 2-Oxoglutarate + O-Phospho-L-serine | cytosol | 2.6.1.52 | WP_067825007.1 | -
Phosphoserine phosphatase (L-serine) | H2O + O-Phospho-L-serine => Phosphate + L-Serine | cytosol | 3.1.3.3 | WP_067814060.1 or WP_083999423.1 | -
Glycine hydroxymethyltransferase, reversible | L-Serine + 5,6,7,8-Tetrahydrofolate <=> Glycine + H2O + 5,10-Methylenetetrahydrofolate | cytosol | 2.1.2.1 | WP_067820601.1 or WP_067829345.1 | -
Glycine C-acetyltransferase | Acetyl-CoA + Glycine <=> L-2-Amino-3-oxobutanoate + CoA | cytosol | 2.3.1.37 | - | -
L-serine deaminase | L-Serine => Ammonium + Pyruvate | cytosol | 4.3.1.19 | WP_067817665.1 or WP_067822246.1 or WP_067824899.1 or WP_067829347.1 | -

Genes: WP_067816858.1, WP_067820601.1, WP_067829345.1, WP_067812474.1, WP_067825062.1, WP_067818569.1, WP_067818664.1, WP_067818880.1, WP_067825007.1, WP_067814060.1, WP_083999423.1, WP_067817665.1, WP_067822246.1, WP_067824899.1, WP_067829347.1

Subsystem: Glycine and Serine Metabolism